A KEGG organism pathway
Organism: Empedobacter stercoris (Prokaryotes > Bacteria > Bacteroidota > Empedobacter)
The steps and any description are KEGG's general ones. This genome's genes are matched to them by orthology.

[Reaction sequence 1 (genes listed for only part of it)]
1. Chorismate <=> Isochorismate (R01717, EC 5.4.4.2). Catalysed by isochorismate synthase: HNV03_03100.
2. Isochorismate => 2-Succinyl-5-enolpyruvyl-6-hydroxy-3-cyclohexene-1-carboxylate. Isochorismate + 2-Oxoglutarate <=> 2-Succinyl-5-enolpyruvyl-6-hydroxy-3-cyclohexene-1-carboxylate + CO2 (R08165, EC 2.2.1.9). Catalysed by 2-succinyl-5-enolpyruvyl-6-hydroxy-3-cyclohexene-1-carboxylate synthase: menD (HNV03_04100).
3. 2-Succinyl-5-enolpyruvyl-6-hydroxy-3-cyclohexene-1-carboxylate => (1R,6R)-6-Hydroxy-2-succinylcyclohexa-2,4-diene-1-carboxylate. Reaction R08166. No gene is listed for this step.
4. (1R,6R)-6-Hydroxy-2-succinylcyclohexa-2,4-diene-1-carboxylate => 2-Succinylbenzoate. 2-Succinylbenzoate + H2O <=> (1R,6R)-6-Hydroxy-2-succinylcyclohexa-2,4-diene-1-carboxylate (R04031, EC 4.2.1.113). Catalysed by o-succinylbenzoate synthase: HNV03_01770.
5. 2-Succinylbenzoate => 2-Succinylbenzoyl-CoA. ATP + 2-Succinylbenzoate + CoA <=> AMP + Diphosphate + 2-Succinylbenzoyl-CoA (R04030, EC 6.2.1.26). Catalysed by o-succinylbenzoate---CoA ligase: HNV03_01780.
6. 2-Succinylbenzoyl-CoA <=> 1,4-Dihydroxy-2-naphthoyl-CoA. 2-Succinylbenzoyl-CoA <=> 1,4-Dihydroxy-2-naphthoyl-CoA + H2O (R07263, EC 4.1.3.36). Catalysed by naphthoate synthase: HNV03_03105.
7. 1,4-Dihydroxy-2-naphthoyl-CoA => 1,4-Dihydroxy-2-naphthoate. 1,4-Dihydroxy-2-naphthoyl-CoA + H2O <=> 1,4-Dihydroxy-2-naphthoate + CoA (R07262, EC 3.1.2.28). Catalysed by 1,4-dihydroxy-2-naphthoyl-CoA hydrolase: HNV03_03095.
8. 1,4-Dihydroxy-2-naphthoate + all-trans-Polyprenyl diphosphate => Demethylmenaquinol. all-trans-Polyprenyl diphosphate + 1,4-Dihydroxy-2-naphthoate <=> Demethylmenaquinol + Diphosphate + CO2 (R10757, EC 2.5.1.74). Catalysed by 1,4-dihydroxy-2-naphthoate polyprenyltransferase: menA (HNV03_03135).
9. Demethylmenaquinol => Menaquinol. Demethylmenaquinol + S-Adenosyl-L-methionine <=> Menaquinol + S-Adenosyl-L-homocysteine (R09736, EC 2.1.1.163). Catalysed by demethylmenaquinone methyltransferase / 2-methoxy-6-polyprenyl-1,4-benzoquinol methylase: ubiE (HNV03_07900).

[Further reactions]
* 2-Methoxy-6-all-trans-polyprenyl-1,4-benzoquinol => 5-Methoxy-2-methyl-3-(all-trans-polyprenyl)benzene-1,4-diol. S-Adenosyl-L-methionine + 2-Methoxy-6-all-trans-polyprenyl-1,4-benzoquinol <=> S-Adenosyl-L-homocysteine + 5-Methoxy-2-methyl-3-(all-trans-polyprenyl)benzene-1,4-diol (R09737, EC 2.1.1.201). Catalysed by demethylmenaquinone methyltransferase / 2-methoxy-6-polyprenyl-1,4-benzoquinol methylase: ubiE.
* 3-(4-Hydroxyphenyl)pyruvate => Homogentisate. 3-(4-Hydroxyphenyl)pyruvate + Oxygen <=> Homogentisate + CO2 (R02521, EC 1.13.11.27). Catalysed by 4-hydroxyphenylpyruvate dioxygenase: hppD (HNV03_05615).
* 2-Polyprenyl-6-methoxy-1,4-benzoquinone + S-Adenosyl-L-methionine <=> 2-Polyprenyl-3-methyl-6-methoxy-1,4-benzoquinone + S-Adenosyl-L-homocysteine (R08774). Catalysed by demethylmenaquinone methyltransferase / 2-methoxy-6-polyprenyl-1,4-benzoquinol methylase: ubiE.

Name of this pathway: Ubiquinone and other terpenoid-quinone biosynthesis - Empedobacter stercoris
KEGG pathway este00130
Class: Metabolism > Metabolism of cofactors and vitamins
